CTP biosynthesis via salvage pathway in Melopsittacus undulatus

Class: Pyrimidine metabolism. Proteins placed by automatic annotation (unreviewed entries).

Sub-pathway: CTP from cytidine
Step 1 of 3: uridine/cytidine kinase (EC 2.7.1.48). Genes: LOC101880033 (A0A8C6JF17)
  uridine + ATP = UMP + ADP + H(+) [RHEA:16825]
  cytidine + ATP = CMP + ADP + H(+) [RHEA:24674]
Step 1 of 3: uridine/cytidine kinase (EC 2.7.1.48). Genes: LOC106023389 (A0A8C6J7H5)
  cytidine + ATP = CMP + ADP + H(+) [RHEA:24674]
  uridine + ATP = UMP + ADP + H(+) [RHEA:16825]
